Organism: Acer truncatum
Source: MapMan bin assignment (PLAZA 5.0)

Genes assigned to this bin (1):
- Atru.chr2.3600_Atru.chr2.3601

MapMan bin: Protein modification > glycosylation > N-linked glycosylation > complex N-glycan maturation > beta-1,2-xylosyltransferase
Identifier: 18.1.1.6.7
Parent bin: Protein modification > glycosylation > N-linked glycosylation > complex N-glycan maturation
